Pyruvate fermentation to lactate in Butyricicoccus porcorum

Class: Fermentation. Proteins placed by automatic annotation (unreviewed entries).

Sub-pathway: (S)-lactate from pyruvate
Step 1 of 1: L-lactate dehydrogenase (EC 1.1.1.27). Genes: ldh (CBW42_02710, A0A252F6V9)
  (S)-lactate + NAD(+) = pyruvate + NADH + H(+) [RHEA:23444]
